Organism: Azospirillum oryzae. Proteins placed by automatic annotation (unreviewed entries).

Sub-pathway: glycolate from 2-phosphoglycolate
Step 1 of 1: phosphoglycolate phosphatase (EC 3.1.3.18). Genes: HUE56_27140 (A0A6N1ARV1)
  2-phosphoglycolate + H2O = glycolate + phosphate [RHEA:14369]

Pathway: glycolate biosynthesis (organic acid metabolism) in Azospirillum oryzae.
